Organism: Arabidopsis thaliana
Source: PlantRegMap
Method: promoter motif matches that lie in conserved elements or pass the FunTFBS conservation filter

Targets with a functional binding site (FunTFBS) (56):
AT1G04200, AT1G04420, AT1G04430, AT1G11560, AT1G28850, AT1G35550, AT1G45160, AT1G50000, AT1G61700, AT1G67760, AT1G74330, AT1G78915, AT2G20110, AT2G20784, AT2G30600, AT2G48020, AT3G07580, AT3G07590, AT3G18779, AT3G20150, AT3G23470, AT3G43432, AT4G12770, AT4G12780, AT4G14920,
AT4G23440, AT4G38545, AT4G38550, AT5G16300, AT5G27950, AT5G35740, AT5G42150, AT5G42530, AT5G63930, ATAF2, BSH, BTI2, CAP1, CSN6A, EMB2729, KEG, MAP65-1, MEMB12, MIR840, MSRB7, PP2C74, PRMT1A, RAB11c, RPN8A, THO1,
TMN1, TUA2, TUA3, TUA4, VHA-A1, WRKY4

Targets with a motif in a conserved element (246):
AT5G57840, AT3G43340, AT4G26450, QWRF9, BPM5, AT1G08360, AT2G37230, AT3G22770, AT4G32620, ARAD1, AT4G07524, AT1G17147, AT1G14550, CRK, AT5G41850, AT3G59540, AGD4, SPI, VPS54, AT1G67590, AT5G47490, ACD32.1, psbH, ATG3, DEG7,
IMPA-4, AT3G14075, AT2G19180, AT5G16460, AT3G01660, AT5G41685, AT4G12240, AT5G51580, AT1G07070, AT2G02410, AT4G19220, CESA2, GAMMA-ADAPTIN 1, AT4G22560, AT4G30260, AT4G37895, AT4G26542, KCS17, AT5G05250, AT2G07738, AT3G04780, GTE7, AT3G04930, NUDT11, PSL4,
AT3G29170, AT4G30010, CCR1, EMP1, AGP17, SUVH2, AT5G24340, CDC5, MDAR4, PUX3, AT4G40000, AT2G34170, PIN1AT, AT2G44730, SNOR37-2, AT2G21090, AT4G12540, EYA, AT1G53290, AT2G18400, AT4G38260, CIP8, AT3G08890, AT1G09460, HAT3.1,
AT5G52990, AT5G14430, AT3G29180, UGLYAH, CFM2, AT1G63220, AT3G50860, AT2G05790, AT2G30780, SYN3, GRF2, AT5G15190, SEP4, CMT2, PLDALPHA1, UBA1, MEE4, AT2G37100, RNR2A, AT5G16890, AT3G56410, GNA1, GTE2, XRCC3, AT3G21805,
AT4G12650, ALF4, AT5G55640, MAP70-2, AT4G39986, AT5G56040, AT3G28430, SNM1, AT5G03345, AT5G57460, SBP1, AT5G26620, AT5G56365, HVA22K, AT4G38310, AT3G66652, GH9A1, AT1G79980, AT5G51260, GAPC1, AT2G32560, GAUT11, AT5G02502, RAN3, TRS120,
AT1G76050, TPLATE, PGP1, AT5G54200, AT5G47480, AT2G02148, RRP4, AT5G44080, AT2G18410, AT1G69510, AT4G08170, SLD1, AT5G09443, FIP1[V], DPD1, AT5G60930, AT5G60940, AT1G76405, AT5G02505, AL1, AT3G18815, TUBG1, GAUT10, AT4G21700, CAC1,
AT2G22790, HHP5, AT2G44735, AT1G76640, AT4G38050, LETM1, ATCG00030, AT1G64572, BRL2, AT2G07795, LRB3, petB, CCMH, AT5G56200, AT3G06780, AT5G46910, AT2G23370, AT3G27610, AT4G24840, AT5G18710, AT3G52765, ECT7, AT1G04900, AT5G64010, BET10,
AT5G11090, AtRZ-1b, AT5G28463, AT5G26960, ATCG00910, AT5G59945, AT2G45990, PUR4, AT1G71235, AT1G61860, EMB1687, AGF1, OTP85, AT5G21005, AT4G19010, APK2B, PLE, AT3G27325, AT4G30000, AT3G51010, AT1G04780, GTL1, AT2G19350, DCP2, PANK1,
ATMG00140, RBP47A, FZR3, AT5G18700, CKI1, AT2G39280, AT1G23890, AT5G45450, ATMG01010, AT4G15260, NAP1;3, FUT6, AT2G36130, AT4G36440, GALT1, NRPB1, AT4G20290, AT3G08530, ACLB-1, psbN, AT5G02210, AT3G53580, WTF1, AT5G14560, LSM1B,
GATA29, ndhG, AT1G17160, AT2G19090, Cand7, AT3G45430, ATSUV3, GONST4, MIR859, AT5G10630, AT1G18010, AT5G16860, UPS3, SPS2, AT4G35710, AT1G14120, AT3G07030, ATCG01220, AT5G59732, CLF, AT3G24120

Regulon: GATA4 targets
Transcription factor gene: AT3G60530
Family: GATA
Product: GATA transcription factor 4
